One subsystem of EMBL GEMs Desulfobacter vibrioformis DSM 8776, a genome-scale metabolic model of Desulfobacter vibrioformis DSM 8776: 4 reactions.
The model file names no subsystems; reactions are grouped by the subsystem or pathway that their identifiers have in BiGG, VMH, KEGG or MetaCyc, so a group may be only a fragment of its pathway.

1. Deoxyadenosine kinase, EC 2.7.1.76
   ATP + Deoxyadenosine → ADP + DAMP + H+  (cytosol)

2. Deoxyguanosine kinase, EC 2.7.1.113, 2.7.1.145, 2.7.1.74
   ATP + Deoxyguanosine → ADP + DGMP + H+  (cytosol)

3. Gnnuc, EC 3.2.2.8
   Guanosine + H2O → Guanine + D-Ribose  (cytosol)

4. Nucleoside diphosphate kinase  ATPIDP, EC 2.7.4.6
   ATP + IDP → ADP + ITP  (cytosol)

Subsystem: Purine metabolism